# RNA biosynthesis > transcriptional regulation > B3  transcription factor superfamily > transcription factor (REM)

Organism: Lotus japonicus
Source: MapMan bin assignment (MapMan store resource 543)

Genes assigned to this bin (14):
lotjagi1g1v0104100 lotjagi1g1v0354000 lotjagi1g1v0689300_lc lotjagi2g1v0009700 lotjagi3g1v0234300_lc lotjagi3g1v0502000 lotjagi4g1v0105900 lotjagi4g1v0325100 lotjagi4g1v0325300 lotjagi4g1v0325500 lotjagi5g1v0022600 lotjagi5g1v0022700 lotjagi5g1v0334500_lc lotjagi6g1v0242700

Identifier: 15.5.5.2
Parent bin: RNA biosynthesis > transcriptional regulation > B3  transcription factor superfamily
